Organism: Mus musculus (translated from human by orthology)

Regulation collected from pathway and interaction resources:
Myo15a (Unconventional myosin-XV) activates [this gene product] [HINT, HPRD, SPIKE; PMID 33626355, 15590698, 15654330, 17619105]
Adgrv1 activates [this gene product] [SPIKE; PMID 17567809]
Ar (Androgen receptor) regulates transcription of [this gene product] [HTRIdb; PMID 20610535]
Foxp3 (Forkhead box protein P3) regulates transcription of [this gene product] [HTRIdb; PMID 20554955]
Binding partners, no direction known: Lrp4 [HPRD, SPIKE; PMID 12421765, 17145710]; Myo7a [HPRD, SPIKE; PMID 15590698]; Ush2A [SPIKE; PMID 16301217]

Target: Whrn
Identifier: Q80VW5
Protein name: Whirlin